Heme A biosynthesis in Altererythrobacter ishigakiensis

Class: Porphyrin-containing compound metabolism. Proteins placed by automatic annotation (unreviewed entries).

Sub-pathway: heme A from heme O
Step 1 of 1: heme a synthase (EC 1.17.99.9). Genes: ctaA (JN10_0330, A0A562USX7)
  Fe(II)-heme o + 2 A + H2O = Fe(II)-heme a + 2 AH2 [RHEA:63388]
